Organism: Desulfovibrio ferrophilus. Proteins placed by automatic annotation (unreviewed entries).

Sub-pathway: alpha-ribazole from 5,6-dimethylbenzimidazole
Step 1 of 2: nicotinate-nucleotide--dimethylbenzimidazole phosphoribosyltransferase (EC 2.4.2.21). Genes: cobT (DFE_3058, A0A2Z6B2M8)
  5,6-dimethylbenzimidazole + nicotinate beta-D-ribonucleotide = alpha-ribazole 5'-phosphate + nicotinate + H(+) [RHEA:11196]

Pathway: alpha-ribazole biosynthesis (nucleoside biosynthesis) in Desulfovibrio ferrophilus.
